IMP biosynthesis via salvage pathway in Sanguibacter inulinus

Class: Purine metabolism. Proteins placed by automatic annotation (unreviewed entries).

Sub-pathway: IMP from hypoxanthine
Step 1 of 1: hypoxanthine phosphoribosyltransferase (EC 2.4.2.8). Genes: hpt (HZZ10_14960, A0A853EW42)
  GMP + diphosphate = guanine + 5-phospho-alpha-D-ribose 1-diphosphate [RHEA:25424]
  IMP + diphosphate = hypoxanthine + 5-phospho-alpha-D-ribose 1-diphosphate [RHEA:17973]
